# Sulfur metabolism - Leptosomus discolor (cuckoo roller)
KEGG pathway ldi00920
Organism: Leptosomus discolor (cuckoo roller) (Eukaryotes > Animals > Birds > other Telluraves)
The steps and any description are KEGG's general ones. This genome's genes are matched to them by orthology.
Class: Metabolism > Energy metabolism

Sulfur is an essential element for life and the metabolism of organic sulfur compounds plays an important role in the global sulfur cycle. Sulfur occurs in various oxidation states ranging from +6 in sulfate to -2 in sulfide (H2S). Sulfate reduction can occur in both an energy consuming assimilatory pathway and an energy producing dissimilatory pathway. The assimilatory pathway, which is found in a wide range of organisms, produces reduced sulfur compounds for the biosynthesis of S-containing amino acids and does not lead to direct excretion of sulfide. In the dissimilatory pathway, which is restricted to obligatory anaerobic bacterial and archaeal lineages, sulfate (or sulfur) is the terminal electron acceptor of the respiratory chain producing large quantities of inorganic sulfide. Both pathways start from the activation of sulfate by reaction with ATP to form adenylyl sulfate (APS). In the assimilatory pathway APS is converted to 3'-phosphoadenylyl sulfate (PAPS) and then reduced to sulfite, and sulfite is further reduced to sulfide by the assimilatory sulfite reductase. In the dissimilatory pathway APS is directly reduced to sulfite, and sulfite is further reduced to sulfide by the dissimilatory sulfite reductase. The capacity for oxidation of sulfur is quite widespread among bacteria and archaea, comprising phototrophs and chemolithoautotrophs. The SOX (sulfur-oxidation) system is a well-known sulfur oxidation pathway and is found in both photosynthetic and non-photosynthetic sulfur-oxidizing bacteria. Green sulfur bacteria and purple sulfur bacteria carry out anoxygenic photosynthesis with reduced sulfur compounds such as sulfide and elemental sulfur, as well as thiosulfate (in some species with the SOX system), as the electron donor for photoautotrophic growth. In some chemolithoautotrophic sulfur oxidizers (such as Thiobacillus denitrificans), it has been suggested that dissimilatory sulfur reduction enzymes operate in the reverse direction, forming a sulfur oxidation pathway from sulfite to APS and then to sulfate.

Reactions
Sulfate <=> Adenylyl sulfate. ATP + Sulfate <=> Diphosphate + Adenylyl sulfate (R00529, EC 2.7.7.4). Catalysed by 3'-phosphoadenosine 5'-phosphosulfate synthase: PAPSS1 (104346231), PAPSS2 (104346292).
Adenylyl sulfate => 3'-Phosphoadenylyl sulfate. ATP + Adenylyl sulfate <=> ADP + 3'-Phosphoadenylyl sulfate (R00509, EC 2.7.1.25). Catalysed by 3'-phosphoadenosine 5'-phosphosulfate synthase: PAPSS1, PAPSS2.
3'-Phosphoadenylyl sulfate => Adenylyl sulfate. 3'-Phosphoadenylyl sulfate + H2O <=> Adenylyl sulfate + Orthophosphate (R00508, EC 3.1.3.7). Catalysed by 3'(2'), 5'-bisphosphate nucleotidase: BPNT1 (104342880); Golgi-resident PAP phosphatase: BPNT2 (104344711).
Hydrogen sulfide => S-Sulfanylglutathione. Hydrogen sulfide + Glutathione + Quinone <=> S-Sulfanylglutathione + Hydroquinone (R11929, EC 1.8.5.8). Catalysed by eukaryotic sulfide quinone oxidoreductase: SQOR (104339975).
Methanethiol => Hydrogen sulfide. Methanethiol + Oxygen + H2O <=> Hydrogen sulfide + Formaldehyde + Hydrogen peroxide (R01851, EC 1.8.3.4). Catalysed by methanethiol oxidase: SELENBP1 (104340624), 104348730, 104345300.
Thiosulfate => Sulfite. Thiosulfate + Cyanide ion <=> Sulfite + Thiocyanate (R01931, EC 2.8.1.1). Catalysed by thiosulfate/3-mercaptopyruvate sulfurtransferase: TST (104346263), MPST (104341749).
